Protein lipoylation via endogenous pathway in Altererythrobacter ishigakiensis

Class: Protein modification. Proteins placed by automatic annotation (unreviewed entries).

Sub-pathway: protein N(6)-(lipoyl)lysine from octanoyl-[acyl-carrier-protein]
Step 1 of 2: lipoyl(octanoyl) transferase (EC 2.3.1.181). Genes: lipB (JN10_0954, A0A562UUN5)
  octanoyl-[ACP] + L-lysyl-[protein] = N(6)-octanoyl-L-lysyl-[protein] + holo-[ACP] + H(+) [RHEA:17665]
Step 2 of 2: lipoyl synthase (EC 2.8.1.8). Genes: lipA (JN10_1729, A0A562UWR3)
  [[Fe-S] cluster scaffold protein carrying a second [4Fe-4S](2+) cluster] + N(6)-octanoyl-L-lysyl-[protein] + 2 oxidized [2Fe-2S]-[ferredoxin] + 2 S-adenosyl-L-methionine + 4 H(+) = [[Fe-S] cluster scaffold protein] + N(6)-[(R)-dihydrolipoyl]-L-lysyl-[protein] + 4 Fe(3+) + 2 hydrogen sulfide + 2 5'-deoxyadenosine + 2 L-methionine + 2 reduced [2Fe-2S]-[ferredoxin] [RHEA:16585]
